Nitrogen metabolism in Luteibacter yeojuensis SU11
Subsystem of EMBL GEMs Luteibacter yeojuensis SU11, a genome-scale metabolic model of Luteibacter yeojuensis SU11. It holds 6 reactions and 6 genes.
The model file names no subsystems; reactions are grouped by the subsystem or pathway that their identifiers have in BiGG, VMH, KEGG or MetaCyc, so a group may be only a fragment of its pathway.

1. Agmatine deaminase, EC 3.5.3.12
   Agmatine + H2O => H+ + Ammonium + N-Carbamoylputrescine  (cytosol)
   Genes: WP_045828662.1

2. N-carbamoylputrescine amidohydrolase
   2 H+ + 2 H2O + N-Carbamoylputrescine => Bicarbonate + Ammonium + Putrescine  (cytosol)
   Genes: WP_045828625.1

3. Allantoinase, EC 3.5.2.5
   Allantoin + H2O => Allantoate + H+  (cytosol)
   Genes: WP_084621650.1

4. GLYCL 2, EC 2.1.2.10
   CO2 + 5,10-Methylenetetrahydrofolate + NADH + Ammonium => Glycine + NAD+ + 5,6,7,8-Tetrahydrofolate  (cytosol)
   Genes: WP_045830073.1

5. Carboxylic acid dissociation
   CO2 + H2O <=> Carbonic acid  (cytosol)
   Genes: WP_045827713.1 or WP_045827714.1

6. Ureidoglycolate hydrolase, EC 3.5.3.19
   2 H+ + H2O + (-)-Ureidoglycolate => CO2 + Glyoxylate + 2 Ammonium  (cytosol)